Polypeptide chain elongation in Mangrovivirga cuniculi

Class: Protein biosynthesis. Proteins placed by automatic annotation (unreviewed entries).

Other members. Genes: efp (DCC35_16455, A0A4D7JJT5)
